(R)-pantothenate biosynthesis in Erwinia mallotivora

Class: Cofactor biosynthesis. Proteins placed by automatic annotation (unreviewed entries).

Sub-pathway: (R)-pantoate from 3-methyl-2-oxobutanoate
Step 1 of 2: 3-methyl-2-oxobutanoate hydroxymethyltransferase (EC 2.1.2.11). Genes: panB (BG55_11105, A0A014NPC4)
  (6R)-5,10-methylene-5,6,7,8-tetrahydrofolate + 3-methyl-2-oxobutanoate + H2O = 2-dehydropantoate + (6S)-5,6,7,8-tetrahydrofolate [RHEA:11824]
Step 2 of 2: 2-dehydropantoate 2-reductase (EC 1.1.1.169). Genes: BG55_01465 (A0A014NT31)
  (R)-pantoate + NADP(+) = 2-dehydropantoate + NADPH + H(+) [RHEA:16233]

Sub-pathway: beta-alanine from L-aspartate
Step 1 of 1: aspartate 1-decarboxylase (EC 4.1.1.11). Genes: panD (BG55_11095, A0A014N8I1)
  L-aspartate + H(+) = beta-alanine + CO2 [RHEA:19497]

Sub-pathway: (R)-pantothenate from (R)-pantoate and beta-alanine
Step 1 of 1: pantoate--beta-alanine ligase (AMP-forming) (EC 6.3.2.1). Genes: panC (BG55_11100, A0A014MC87)
  (R)-pantoate + beta-alanine + ATP = (R)-pantothenate + AMP + diphosphate + H(+) [RHEA:10912]
